D-galactonate degradation in Massilia atriviolacea

Class: Carbohydrate acid metabolism. Proteins placed by automatic annotation (unreviewed entries).

Sub-pathway: D-glyceraldehyde 3-phosphate and pyruvate from D-galactonate
Step 1 of 3: galactonate dehydratase (EC 4.2.1.6). Genes: dgoD (EJB06_07320, A0A430HR24)
  D-galactonate = 2-dehydro-3-deoxy-D-galactonate + H2O [RHEA:18649]
